Multi-process regulation > RAM (Regulation of Ace2 and Morphogenesis) signalling
Physcomitrium patens, MapMan bin assignment (PLAZA 5.0)

Identifier: 27.12
Parent bin: Multi-process regulation
Child terms with annotated genes: Multi-process regulation > RAM (Regulation of Ace2 and Morphogenesis) signalling > protein kinase component (NDR) (7); Multi-process regulation > RAM (Regulation of Ace2 and Morphogenesis) signalling > NDR-activator component (MOB1/2) (2); Multi-process regulation > RAM (Regulation of Ace2 and Morphogenesis) signalling > protein kinase component (SIK1) (1); Multi-process regulation > RAM (Regulation of Ace2 and Morphogenesis) signalling > scaffold component (MO25) (4); Multi-process regulation > RAM (Regulation of Ace2 and Morphogenesis) signalling > scaffold component (FRY) (3)

Multi-process regulation > RAM (Regulation of Ace2 and Morphogenesis) signalling > protein kinase component (NDR) (7):
LOC112289048, LOC112286071, LOC112284297, LOC112288658, LOC112285132, LOC112279132, LOC112279133

Multi-process regulation > RAM (Regulation of Ace2 and Morphogenesis) signalling > NDR-activator component (MOB1/2) (2):
LOC112292793, Pp3c9_3700

Multi-process regulation > RAM (Regulation of Ace2 and Morphogenesis) signalling > protein kinase component (SIK1) (1):
LOC112288578

Multi-process regulation > RAM (Regulation of Ace2 and Morphogenesis) signalling > scaffold component (MO25) (4):
- LOC112275395 (putative MO25-like protein At4g17270)
- LOC112279012 (putative MO25-like protein At5g47540)
- LOC112294896 (putative MO25-like protein At5g47540)
- LOC112295783 (uncharacterized LOC112295783)

Multi-process regulation > RAM (Regulation of Ace2 and Morphogenesis) signalling > scaffold component (FRY) (3):
LOC112280497, LOC112289628, LOC112290497
